A KEGG organism pathway
Organism: Chitiniphilus purpureus (Prokaryotes > Bacteria > Betaproteobacteria > Chitiniphilus)
Derived from the reference map by orthology, which does not show that the pathway is active here.
Only part of this genome's gene assignments is listed here.

Genes:
ppk1 (N8I74_02280): polyphosphate kinase [K00937; EC 2.7.4.1]
pnp (N8I74_08810): polyribonucleotide nucleotidyltransferase [K00962; EC 2.7.7.8]
pcnB (N8I74_19185): poly(A) polymerase [K00970; EC 2.7.7.19]
eno (N8I74_13270): phosphopyruvate hydratase [K01689; EC 4.2.1.11]
rho (N8I74_08435): transcription termination factor Rho [K03628]
recQ (N8I74_06945): DNA helicase RecQ [K03654; EC 5.6.2.4]
hfq (N8I74_13110): host factor-I protein [K03666]
dnaK (N8I74_16845): molecular chaperone DnaK [K04043]
groL (N8I74_04650): chaperonin GroEL [K04077; EC 5.6.1.7]
N8I74_17010: Rne/Rng family ribonuclease [K08300; EC 3.1.26.12]
N8I74_15000: DEAD/DEAH box helicase [K11927; EC 5.6.2.7]
rnr (N8I74_11485): ribonuclease R [K12573; EC 3.1.13.1]

The pathway described above: RNA degradation - Chitiniphilus purpureus
KEGG pathway chic03018
Class: Genetic Information Processing > Folding, sorting and degradation
